# Quorum sensing - Muribaculum gordoncarteri
KEGG pathway mgod02024
Organism: Muribaculum gordoncarteri (Prokaryotes > Bacteria > Bacteroidota > Muribaculum)
The steps and any description are KEGG's general ones. This genome's genes are matched to them by orthology.
Class: Cellular Processes > Cellular community - prokaryotes

Quorum sensing (QS) is a regulatory system that allows bacteria to share information about cell density and adjust gene expression accordingly. All QS bacteria produce and release chemical signal molecules called autoinducers (AIs) that increase in concentration as a function of cell density. The most commonly studied AIs belong to one of the following three categories: acylated homoserine lactones, also referred to as AI-1, used by Gram-negative bacteria; peptide signals, used by Gram-positive bacteria; and AI-2, used by both Gram-negative and Gram-positive bacteria. QS can be divided into at least 4 steps: production of AIs by the bacterial cell; release of AIs, either actively or passively, into the surrounding environment; recognition of AIs by specific receptors; and leading to changes in gene regulation once they exceed a threshold concentration. The processes controlled by QS include virulence, competence, conjugation, antibiotic production, motility, sporulation, and biofilm formation.

Interactions and regulation (reference wiring, genes placed by orthology):
Key: -> activation, -| inhibition, => induced expression, =| repressed expression, --- binding, -+- dissociation, ..> indirect effect, -/- lost interaction, ... state change.
E7746_00955 [luxS] is linked to R-THMF (relation type not given)

Genes:
E7746_00955: S-ribosylhomocysteine lyase [K07173; EC 4.4.1.21]
E7746_06525: anthranilate synthase component I family protein [K01657; EC 4.1.3.27]
E7746_09705: glutamate decarboxylase [K01580; EC 4.1.1.15]
E7746_09715: amino acid permease [K20265]
E7746_05610: long-chain fatty acid--CoA ligase [K01897; EC 6.2.1.3]
E7746_09615: long-chain fatty acid--CoA ligase [K01897; EC 6.2.1.3]
E7746_10270: long-chain fatty acid--CoA ligase [K01897; EC 6.2.1.3]
ribD (E7746_10905): (GenBank) bifunctional diaminohydroxyphosphoribosylaminopyrimidine deaminase/5-amino-6-(5-phosphoribosylamino)uracil reductase RibD [K11752; EC 3.5.4.26, 1.1.1.193]
E7746_09110: TolC family protein [K18139]
E7746_09840: TolC family protein [K18139]
E7746_14865: TolC family protein [K18139]
yidC (E7746_13810): (GenBank) membrane protein insertase YidC [K03217]
secD (E7746_11805): (GenBank) protein translocase subunit SecD [K12257]
secE (E7746_01485): (GenBank) preprotein translocase subunit SecE [K03073]
secG (E7746_12635): (GenBank) preprotein translocase subunit SecG [K03075]
secY (E7746_10095): (GenBank) preprotein translocase subunit SecY [K03076]
yajC (E7746_04695): (GenBank) preprotein translocase subunit YajC [K03210]
secA (E7746_03130): (GenBank) preprotein translocase subunit SecA [K03070; EC 7.4.2.8]
ftsY (E7746_04635): (GenBank) signal recognition particle-docking protein FtsY [K03110]
E7746_07835: signal recognition particle protein [K03106; EC 3.6.5.4]
